Organism: Pollutimonas thiosulfatoxidans YE3, genome GCF_004022565.1 (Betaproteobacteria); 7 of 12 orthologous groups of one pathway present.

- CpaB, Flp/Tad pilus assembly protein CpaB/RcpC (COG3745): CKA81_RS04940 (WP_128354298.1, 323 aa)
- CpaC, Flp/Tad pilus assembly secretin CpaC/RcpA (COG4964): CKA81_RS04945 (WP_228255795.1, 463 aa)
- CpaF, Flp/Tad pilus assembly ATPase CpaF/TadA (COG4962): CKA81_RS04950 (WP_128354299.1, 582 aa), CKA81_RS08740 (WP_118994237.1, 356 aa)
- TadB, Flp/Tad pilus assembly platform protein TadB (COG4965): CKA81_RS04955 (WP_128354300.1, 281 aa)
- TadC, Flp/Tad pilus assembly platform protein TadC (COG2064): CKA81_RS04960 (WP_128354301.1, 289 aa)
- TadD, Flp/Tad pilus assembly pilotin TadD, contains TPR repeats (COG5010): CKA81_RS00575 (WP_128353553.1, 592 aa), CKA81_RS08545 (WP_228255683.1, 253 aa), CKA81_RS13360 (WP_128355721.1, 467 aa)
- TadE, Flp/Tad pilus assembly protein TadE/TadG (TadG includes C-terminal von Willebrand factor A (vWFA) domain) (COG4961): CKA81_RS02555 (WP_128353897.1, 291 aa)
Not found in this genome: CpaA (COG4960), CpaE (COG4963), Flp (COG3847), RcpB (COG6008), TadF (COG6007)

Pathway or system: Flp/Tad pili.
